S-adenosyl-L-methionine biosynthesis in Thiomicrorhabdus xiamenensis

Class: Amino-acid biosynthesis. Proteins placed by automatic annotation (unreviewed entries).

Sub-pathway: S-adenosyl-L-methionine from L-methionine
Step 1 of 1: methionine adenosyltransferase (EC 2.5.1.6). Genes: metK (HQN79_02470, A0A7D4P3D0)
  L-methionine + ATP + H2O = S-adenosyl-L-methionine + phosphate + diphosphate [RHEA:21080]
